ORUFI01G04360 targets (part 2 of 8)
Oryza rufipogon, PlantRegMap

Method: promoter scan with the factor's binding motif, no further support

Genes with the motif in their promoter, continued:
EPlORUG00000000805, ORUFI01G39660, ORUFI06G04750, ORUFI03G20350, EPlORUG00000002630, ORUFI05G03000, ORUFI08G08430, ORUFI08G17550, ORUFI02G00580, ORUFI05G03300, ORUFI03G01760, ORUFI12G22320, ORUFI01G47430, ORUFI08G06830, ORUFI12G00160, ORUFI01G23020, ORUFI12G05830, ORUFI02G35610, ORUFI12G05950, ORUFI01G02220, ORUFI05G26130, ORUFI12G01480, ORUFI02G28220, ORUFI08G15160, ORUFI01G35430,
ORUFI02G10030, ORUFI12G13630, ORUFI07G02910, ORUFI01G39820, ORUFI03G12120, ORUFI05G04170, ORUFI01G41350, ORUFI03G00710, ORUFI09G05510, ORUFI01G41530, ORUFI07G26350, ORUFI03G11510, ORUFI05G05130, ORUFI06G06740, ORUFI05G16050, ORUFI06G01190, ORUFI01G03420, ORUFI03G11420, ORUFI08G16420, ORUFI06G07070, ORUFI01G28680, ORUFI01G30250, ORUFI06G28140, ORUFI02G09320, ORUFI04G13570,
ORUFI03G02200, ORUFI10G11700, ORUFI12G12990, ORUFI03G38590, ORUFI03G04450, ORUFI01G29950, ORUFI03G07670, ORUFI07G19950, ORUFI03G23750, ORUFI08G03490, ORUFI06G26020, ORUFI03G00970, ORUFI02G39840, ORUFI06G08930, ORUFI12G00340, ORUFI03G33900, ORUFI02G03320, ORUFI05G29110, EPlORUG00000002847, ORUFI06G07380, ORUFI03G34690, ORUFI04G07040, ORUFI02G19560, ORUFI09G04250, ORUFI06G18670,
ORUFI03G35720, ORUFI09G15910, ORUFI03G20660, ORUFI01G14330, ORUFI08G14490, EPlORUG00000000003, ORUFI06G16310, ORUFI06G29070, ORUFI08G25680, ORUFI12G02750, ORUFI07G16880, ORUFI01G28300, ORUFI11G01170, ORUFI03G36580, ORUFI05G15680, ORUFI06G14110, ORUFI06G21070, ORUFI01G00280, ORUFI02G07200, ORUFI06G03700, ORUFI02G17780, ORUFI04G06960, ORUFI04G20010, ORUFI03G21980, ORUFI09G07540,
ORUFI11G04660, ORUFI12G15150, ORUFI02G37260, ORUFI02G03480, ORUFI11G14580, ORUFI05G15280, ORUFI01G18120, ORUFI05G25090, ORUFI06G27290, ORUFI03G39420, ORUFI11G01770, ORUFI07G12460, ORUFI05G23920, ORUFI05G10130, ORUFI02G11980, ORUFI06G14350, ORUFI12G02700, ORUFI08G10900, ORUFI07G12210, ORUFI06G03900, ORUFI08G19170, ORUFI11G05860, ORUFI02G15690, ORUFI02G18590, ORUFI08G18440,
ORUFI01G31650, ORUFI07G00950, ORUFI12G08810, ORUFI07G16200, ORUFI10G14630, ORUFI04G09000, ORUFI02G34280, ORUFI05G09300, ORUFI07G19980, ORUFI02G35270, ORUFI03G28230, ORUFI02G20110, ORUFI09G09520, ORUFI01G06840, ORUFI11G17730, ORUFI10G18420, ORUFI01G39810, ORUFI09G14540, ORUFI07G05320, ORUFI12G16830, ORUFI04G11950, ORUFI04G28930, ORUFI01G17120, ORUFI04G20360, ORUFI04G13390,
ORUFI01G15960, ORUFI02G14590, ORUFI04G13560, ORUFI04G28390, ORUFI05G20030, ORUFI01G41150, ORUFI05G24370, ORUFI01G21310, ORUFI01G45030, ORUFI02G19190, ORUFI09G04390, ORUFI11G17660, ORUFI07G25970, ORUFI02G07760, ORUFI12G14250, ORUFI12G04510, ORUFI03G40400, ORUFI07G12250, ORUFI11G14490, ORUFI08G00030, ORUFI06G08300, ORUFI03G30470, ORUFI02G28920, ORUFI02G34120, ORUFI08G20530,
ORUFI03G19340, ORUFI12G00980, ORUFI01G06590, ORUFI10G12000, ORUFI07G01100, ORUFI03G42430, ORUFI07G20200, ORUFI02G00340, ORUFI01G21110, ORUFI03G14770, ORUFI10G13940, ORUFI02G36140, ORUFI02G23400, ORUFI10G15500, ORUFI09G16870, ORUFI10G16640, ORUFI12G13870, ORUFI01G45450, ORUFI05G26290, EPlORUG00000000609, ORUFI02G00790, ORUFI10G10300, ORUFI09G13460, ORUFI03G19460, ORUFI04G04130,
ORUFI06G22380, ORUFI07G23350, ORUFI05G06160, ORUFI11G21580, ORUFI03G30000, ORUFI01G06860, ORUFI09G17280, ORUFI03G37430, ORUFI01G06900, ORUFI01G28370, ORUFI01G03020, ORUFI06G27070, ORUFI10G09380, ORUFI02G09340, ORUFI07G10760, ORUFI02G32370, ORUFI08G23270, ORUFI09G07370, ORUFI05G22410, ORUFI01G42040, ORUFI03G01240, ORUFI01G48150, ORUFI11G05600, ORUFI09G19410, ORUFI12G05230,
ORUFI07G23620, ORUFI02G03650, ORUFI05G03140, ORUFI02G10210, ORUFI04G09830, ORUFI03G24750, ORUFI12G22270, ORUFI12G10510, ORUFI08G03940, ORUFI07G10730, ORUFI11G17000, ORUFI02G37820, ORUFI11G12760, ORUFI07G06310, ORUFI05G23430, ORUFI08G19050, ORUFI03G41440, ORUFI01G08550, ORUFI08G19320, ORUFI05G06840, ORUFI06G13900, ORUFI07G03300, ORUFI01G15540, ORUFI01G03160, ORUFI05G26610,
ORUFI07G14020, ORUFI03G05620, ORUFI04G28910, ORUFI01G10550, ORUFI12G12800, EPlORUG00000000527, ORUFI07G23920, ORUFI06G06730, ORUFI12G18970, ORUFI05G04730, ORUFI05G03580, ORUFI05G23740, ORUFI01G34860, ORUFI06G19360, ORUFI04G11190, ORUFI07G24910, ORUFI10G14610, ORUFI04G17120, ORUFI03G39160, ORUFI04G25100, ORUFI09G01060, ORUFI11G09520, ORUFI02G11480, ORUFI01G22870, ORUFI07G19180,
ORUFI03G41050, ORUFI02G05640, ORUFI01G36570, ORUFI11G19300, ORUFI03G09770, ORUFI08G01050, ORUFI02G21930, ORUFI02G07870, ORUFI09G00610, ORUFI03G06640, ORUFI03G33060, ORUFI08G12280, ORUFI04G30550, ORUFI04G25460, ORUFI12G18950, ORUFI10G18380, ORUFI08G09730, ORUFI05G02420, ORUFI02G07220, ORUFI01G04650, ORUFI08G24360, ORUFI11G07950, ORUFI06G22170, ORUFI12G04450, ORUFI04G31950,
ORUFI04G14930, ORUFI04G29190, ORUFI06G03270, ORUFI06G20290, ORUFI03G09400, ORUFI08G07900, ORUFI09G01140, ORUFI12G01050, ORUFI04G24160, ORUFI02G40210, ORUFI08G13470, ORUFI05G17970, ORUFI06G04240, ORUFI06G25450, ORUFI10G05870, ORUFI01G38400, ORUFI09G18560, ORUFI03G03270, ORUFI02G34060, ORUFI05G26380, ORUFI02G13120, ORUFI05G26270, ORUFI05G25300, ORUFI02G27970, ORUFI08G26070,
ORUFI04G29000, ORUFI02G12780, ORUFI05G25170, ORUFI01G26170, ORUFI01G25720, ORUFI05G18780, ORUFI07G21400, ORUFI04G32030, ORUFI08G10500, ORUFI02G13930, ORUFI12G03790, ORUFI06G19130, ORUFI10G06790, ORUFI03G22010, ORUFI02G07120, ORUFI04G30060, ORUFI05G26280, ORUFI09G02560, ORUFI01G42380, ORUFI07G02130, ORUFI03G41920, ORUFI09G12870, ORUFI05G03930, ORUFI02G33390, ORUFI01G09770,
ORUFI10G18310, ORUFI04G30540, ORUFI07G07180, ORUFI08G18600, ORUFI01G39980, ORUFI05G05470, ORUFI08G01750, ORUFI05G12890, ORUFI04G21870, ORUFI12G06110, ORUFI02G15030, ORUFI09G09290, ORUFI04G22960, ORUFI02G18920, ORUFI03G23960, ORUFI09G14420, ORUFI05G18460, ORUFI11G14130, ORUFI04G29330, ORUFI05G12350, ORUFI03G41120, ORUFI05G20420, ORUFI09G19590, ORUFI06G25230, ORUFI12G03450,
ORUFI07G24610, ORUFI03G24620, ORUFI05G24340, ORUFI02G34520, ORUFI11G23730, ORUFI06G17730, ORUFI03G41630, ORUFI02G05710, ORUFI02G32060, ORUFI03G06110, ORUFI01G44770, ORUFI08G23290, ORUFI10G08530, ORUFI04G07560, ORUFI12G13780, ORUFI10G13770, ORUFI02G26970, ORUFI01G09110, ORUFI08G24460, ORUFI12G17710, ORUFI07G27070, ORUFI01G40470, ORUFI06G13830, ORUFI03G33620, ORUFI03G16220,
ORUFI03G13200, ORUFI04G30720, ORUFI09G21770, ORUFI07G16960, ORUFI05G03720, ORUFI12G00450, ORUFI12G18490, ORUFI06G08430, ORUFI12G19480, ORUFI02G06380, ORUFI10G18540, ORUFI07G06700, ORUFI11G23070, ORUFI06G02290, ORUFI05G22430, ORUFI11G15520, ORUFI01G43720, ORUFI06G07880, ORUFI05G16270, ORUFI03G20740, ORUFI12G20430, ORUFI04G21780, ORUFI04G10610, ORUFI10G14160, ORUFI06G23530,
ORUFI04G09120, ORUFI10G00980, ORUFI06G00230, ORUFI02G22140, ORUFI08G12810, ORUFI03G11900, ORUFI02G02360, ORUFI05G27540, ORUFI04G17660, ORUFI05G15390, ORUFI04G26300, ORUFI05G05640, ORUFI05G22170, ORUFI01G37900, ORUFI04G00630, ORUFI12G01010, ORUFI01G10470, ORUFI06G21400, ORUFI07G03900, ORUFI02G36980, ORUFI06G11960, ORUFI08G10190, ORUFI03G30360, ORUFI10G15400, ORUFI09G19380,
ORUFI01G11640, ORUFI04G08240, ORUFI01G25510, ORUFI11G11210, ORUFI02G10670, ORUFI03G08360, ORUFI12G06470, ORUFI11G22780, ORUFI08G05850, ORUFI02G31730, ORUFI07G18870, ORUFI01G33440, ORUFI03G09720, ORUFI05G22640, ORUFI02G28460, ORUFI05G09410, ORUFI04G27860, ORUFI10G16100, ORUFI10G20960, ORUFI01G47870, ORUFI04G20070, ORUFI05G29600, ORUFI08G04450, ORUFI02G15510, ORUFI01G07670,
ORUFI04G24560, ORUFI08G20190, ORUFI04G26770, ORUFI08G00910, ORUFI06G18410, ORUFI11G01130, ORUFI09G07740, ORUFI01G34190, ORUFI12G22290, ORUFI03G12880, ORUFI06G07330, ORUFI03G08470, ORUFI02G30480, ORUFI03G14430, EPlORUG00000002602, ORUFI07G09970, ORUFI04G29920, ORUFI02G39850, ORUFI07G11110, ORUFI02G03210, ORUFI12G22220, ORUFI06G07570, ORUFI03G13190, ORUFI02G12870, ORUFI06G12390,
ORUFI01G18910, ORUFI01G18220, ORUFI11G06950, ORUFI01G42890, ORUFI01G35450, ORUFI09G09030, ORUFI03G20030, ORUFI01G05610, ORUFI03G27460, ORUFI04G09330, ORUFI12G05140, ORUFI07G03520, ORUFI01G34760, ORUFI04G22860, ORUFI01G04910, ORUFI07G23250, ORUFI06G02790, ORUFI02G05320, ORUFI01G00700, ORUFI11G20250, ORUFI04G11430, ORUFI09G13190, ORUFI04G07630, ORUFI12G17250, ORUFI04G10810,
ORUFI02G21340, ORUFI02G00930, EPlORUG00000000892, ORUFI06G10940, ORUFI03G10650, ORUFI12G00040, ORUFI01G07800, ORUFI04G27460, ORUFI07G11660, ORUFI11G19920, ORUFI11G00900, ORUFI01G46120, ORUFI02G19230, ORUFI10G20520, ORUFI04G22210, ORUFI05G04370, ORUFI12G21600, ORUFI04G27120, ORUFI02G35620, ORUFI09G21930, ORUFI01G03390, ORUFI04G00240, EPlORUG00000002733, ORUFI02G29410, ORUFI11G17630,
ORUFI07G04520, ORUFI08G07750, ORUFI12G16620, ORUFI08G03930, ORUFI05G11190, ORUFI12G17900, ORUFI10G16520, ORUFI04G15960, ORUFI01G05650, ORUFI10G14190, ORUFI12G04640, ORUFI03G35380, ORUFI03G21310, ORUFI05G18960, ORUFI10G15740, ORUFI07G20970, ORUFI12G18940, ORUFI10G09200, ORUFI09G19670, ORUFI01G06680, ORUFI06G02960, ORUFI02G35800, ORUFI08G14260, ORUFI08G22490, EPlORUG00000003029,
ORUFI02G33470, ORUFI05G06210, ORUFI05G14370, ORUFI06G19790, ORUFI04G12720, ORUFI12G22010, ORUFI07G01410, ORUFI03G02210, ORUFI07G23070, ORUFI11G18770, ORUFI09G08140, ORUFI08G09230, ORUFI11G14070, ORUFI06G15050, ORUFI01G47970, ORUFI06G12480, ORUFI12G02340, ORUFI05G01110, ORUFI03G36440, ORUFI11G07060, ORUFI08G24330, ORUFI01G40460, EPlORUG00000000347, ORUFI04G24970, ORUFI04G19060,
ORUFI12G06490, ORUFI06G24520, ORUFI11G17560, ORUFI03G10110, ORUFI06G18150, ORUFI01G44080, ORUFI11G09550, ORUFI02G35970, ORUFI01G31940, ORUFI04G30230, ORUFI05G25460, ORUFI01G19320, ORUFI02G13720, ORUFI02G15800, ORUFI06G10330, ORUFI04G24810, ORUFI08G24860, ORUFI11G14720, ORUFI03G14320, ORUFI10G19720, ORUFI02G32810, ORUFI02G04770, ORUFI09G00870, ORUFI12G13280, ORUFI04G29440,
ORUFI01G48570, ORUFI03G24120, ORUFI10G15890, ORUFI12G05730, EPlORUG00000000349, ORUFI11G17040, ORUFI11G06270, ORUFI08G03980, ORUFI01G05580, ORUFI06G01820, ORUFI06G02030, ORUFI06G09890, ORUFI01G20470, ORUFI01G15660, ORUFI08G16160, ORUFI02G29980, ORUFI01G27190, ORUFI08G02730, ORUFI08G15260, ORUFI09G10540, ORUFI10G02160, ORUFI03G13220, ORUFI10G01720, ORUFI11G19960, ORUFI04G00820,
ORUFI10G11150, ORUFI01G30000, ORUFI09G17510, ORUFI11G16720, ORUFI12G13080, ORUFI12G04600, ORUFI05G21800, ORUFI01G26340, ORUFI08G16760, ORUFI04G16200, ORUFI05G21070, ORUFI05G15050, ORUFI06G25090, ORUFI10G07590, ORUFI04G09190, ORUFI10G19660, ORUFI09G12020, ORUFI11G22300, ORUFI10G16330, ORUFI05G30330, ORUFI03G38370, ORUFI07G09160, ORUFI02G05270, ORUFI10G03220, ORUFI01G17500,
ORUFI08G02990, ORUFI07G16290, ORUFI10G04350, ORUFI05G00280, ORUFI12G07990, ORUFI01G11430, ORUFI01G32380, ORUFI03G39230, ORUFI12G21030, ORUFI08G24510, ORUFI08G14590, ORUFI09G09040, ORUFI05G25510, ORUFI08G25050, ORUFI08G19900, ORUFI02G38100, ORUFI01G44070, ORUFI01G25310, ORUFI02G20670, ORUFI01G20390, ORUFI06G14280, ORUFI05G05910, ORUFI08G01340, ORUFI11G00340, ORUFI07G10360,
ORUFI01G24690, ORUFI05G17460, ORUFI04G02540, ORUFI06G20150, ORUFI03G20280, ORUFI05G20200, ORUFI07G19220, ORUFI11G05430, ORUFI02G31360, ORUFI05G00980, ORUFI07G05030, ORUFI12G13400, ORUFI08G04590, ORUFI02G21530, ORUFI12G02310, ORUFI10G08500, ORUFI05G02260, ORUFI08G06270, ORUFI01G40580, ORUFI10G12780, ORUFI01G27830, EPlORUG00000002834, ORUFI06G09820, ORUFI10G11530, ORUFI06G27110,
ORUFI02G31780, ORUFI05G01600, ORUFI03G42560, ORUFI06G21290, ORUFI11G08210, ORUFI05G08520, ORUFI07G21180, ORUFI03G04940, ORUFI07G26580, ORUFI05G06350, ORUFI08G23870, ORUFI05G28960, ORUFI03G04440, ORUFI03G42610, ORUFI02G38040, ORUFI04G25640, ORUFI11G10350, ORUFI01G24050, ORUFI07G01510, ORUFI08G01380, ORUFI08G15380, ORUFI12G21050, ORUFI09G16690, ORUFI02G37100, ORUFI06G07560,
ORUFI12G15230, ORUFI08G24520, ORUFI02G36650, ORUFI04G20930, ORUFI12G10760, ORUFI09G16360, ORUFI09G04670, ORUFI12G21120, ORUFI03G07480, ORUFI01G43270, ORUFI09G11210, ORUFI11G22790, ORUFI01G44660, ORUFI06G19870, ORUFI03G03710, ORUFI01G00460, ORUFI03G32750, ORUFI06G16960, EPlORUG00000002435, ORUFI07G05080, ORUFI12G11790, ORUFI01G01330, ORUFI11G17140, ORUFI04G20980, ORUFI02G02970,
ORUFI06G21280, ORUFI11G14740, ORUFI03G17700, ORUFI08G23300, ORUFI04G15800, ORUFI01G37800, ORUFI05G27530, ORUFI02G20550, ORUFI09G12320, ORUFI10G02850, ORUFI03G11770, ORUFI10G01840, ORUFI10G15880, ORUFI10G19730, ORUFI02G01930, ORUFI01G12390, ORUFI11G09830, ORUFI01G40630, ORUFI03G40940, ORUFI10G17420, ORUFI06G08380, ORUFI12G17080, ORUFI02G00330, ORUFI08G09600, ORUFI01G32680,
ORUFI04G15090, ORUFI07G11600, ORUFI02G37410, ORUFI10G12020, ORUFI11G09090, ORUFI11G00250, ORUFI07G04810, ORUFI08G00080, ORUFI04G12890, ORUFI02G02940, ORUFI09G12350, ORUFI05G11860, ORUFI11G04520, ORUFI11G22870, ORUFI09G14840, ORUFI08G24130, ORUFI02G04640, ORUFI03G04590, ORUFI07G23710, ORUFI11G14520, ORUFI01G20480, ORUFI05G20600, ORUFI08G15150, ORUFI01G41450, ORUFI06G00490,
ORUFI01G49120, ORUFI03G16000, ORUFI11G10130, ORUFI03G25770, ORUFI10G15520, ORUFI12G22640, ORUFI03G00110, ORUFI02G21660, ORUFI08G17880, ORUFI06G09600, ORUFI04G05250, ORUFI02G10560, ORUFI05G13590, ORUFI01G02050, ORUFI03G42450, ORUFI05G28410, ORUFI05G28900, ORUFI01G01820, ORUFI01G20360, ORUFI04G17770, ORUFI01G28270, ORUFI01G34570, ORUFI06G04910, ORUFI06G20800, ORUFI03G15410,
ORUFI02G07570, ORUFI08G12590, ORUFI04G01410, ORUFI12G22000, ORUFI07G05240, ORUFI03G30150, ORUFI06G26330, ORUFI03G39030, ORUFI04G03260, ORUFI11G00570, ORUFI12G04980, EPlORUG00000001419, ORUFI01G33150, ORUFI05G20620, ORUFI09G07750, ORUFI06G12030, EPlORUG00000000303, ORUFI03G28920, ORUFI12G19580, ORUFI03G38010, ORUFI07G03040, ORUFI01G06810, ORUFI04G13710, ORUFI06G11940, ORUFI05G20140,
ORUFI03G07300, ORUFI02G00830, ORUFI05G24140, ORUFI01G36350, ORUFI04G21120, ORUFI03G00150, ORUFI01G42240, ORUFI07G21150, ORUFI06G20440, ORUFI02G16110, ORUFI01G48600, ORUFI02G09360, ORUFI02G14740, ORUFI06G10770, ORUFI11G13940, ORUFI09G20040, ORUFI03G38450, ORUFI10G13540, ORUFI01G00500, ORUFI11G04800, ORUFI06G13820, ORUFI06G29870, ORUFI06G14710, ORUFI03G27780, ORUFI01G35440,
ORUFI07G22230, EPlORUG00000001135, ORUFI12G08080, ORUFI05G18750, ORUFI08G03650, ORUFI11G23110, ORUFI02G39330, ORUFI11G01910, ORUFI12G18080, ORUFI08G13120, ORUFI09G09080, ORUFI01G22810, ORUFI05G04560, ORUFI01G00380, ORUFI11G11490, ORUFI02G21940, ORUFI03G34980, EPlORUG00000002634, ORUFI01G04540, ORUFI12G13900, ORUFI02G12180, ORUFI03G30650, ORUFI01G33750, ORUFI01G13700, ORUFI11G03840,
ORUFI03G32260, ORUFI08G17230, ORUFI10G09080, ORUFI09G16650, EPlORUG00000000055, ORUFI01G27920, ORUFI08G05730, ORUFI03G19290, ORUFI05G12050, ORUFI03G28620, ORUFI03G20310, ORUFI04G04500, ORUFI11G00990, ORUFI03G40740, ORUFI10G16110, ORUFI03G36590, ORUFI01G17070, ORUFI04G32090, ORUFI05G05020, ORUFI02G29460, ORUFI04G03020, ORUFI06G09830, ORUFI05G19390, ORUFI07G02590, ORUFI09G06450,
ORUFI05G29430, ORUFI12G02740, ORUFI01G18760, ORUFI08G06370, ORUFI11G20590, ORUFI06G23490, ORUFI09G07680, ORUFI03G23510, ORUFI11G11130, ORUFI08G16640, ORUFI06G10220, ORUFI02G18550, ORUFI04G31920, ORUFI02G18700, EPlORUG00000003097, ORUFI04G12310, ORUFI01G06150, ORUFI05G24210, ORUFI07G26790, ORUFI08G19100, ORUFI03G27710, ORUFI11G07970, ORUFI09G09430, ORUFI02G08880, ORUFI11G22600,
ORUFI12G05610, ORUFI02G00500, ORUFI02G14110, ORUFI03G34180, ORUFI02G01960, ORUFI05G24400, ORUFI01G34170, ORUFI04G11500, ORUFI09G10480, ORUFI06G13760, ORUFI04G00650, ORUFI07G15410, ORUFI10G16910, ORUFI03G07280, ORUFI11G04770, EPlORUG00000003202, ORUFI01G43440, ORUFI11G03390, ORUFI01G16090, ORUFI11G17060, ORUFI10G17300, ORUFI10G10190, ORUFI01G01360, ORUFI12G05690, ORUFI04G21060,
ORUFI05G25250, ORUFI01G48470, ORUFI02G07880, ORUFI10G18230, EPlORUG00000002359, ORUFI10G18000, ORUFI12G03850, ORUFI08G00210, ORUFI01G02760, ORUFI03G22120, ORUFI10G18620, ORUFI04G05270, ORUFI01G19260, ORUFI02G05880, ORUFI12G10750, ORUFI07G24100, ORUFI10G14590, ORUFI09G17850, ORUFI11G22720, ORUFI09G18970, ORUFI03G15850, ORUFI10G13110, ORUFI11G11690, ORUFI07G23630, ORUFI08G00700,
ORUFI04G24440, ORUFI07G11280, ORUFI06G00030, ORUFI08G12720, ORUFI06G06920, ORUFI03G40140, ORUFI03G19540, ORUFI10G20870, ORUFI01G06830, ORUFI11G13680, ORUFI01G41680, ORUFI03G33860, ORUFI06G11890, ORUFI10G06030, ORUFI03G31040, ORUFI05G25280, ORUFI01G49180, ORUFI07G16210, ORUFI05G14720, ORUFI12G20250, ORUFI12G07730, ORUFI07G22370, ORUFI03G10150, ORUFI02G27380, ORUFI05G09180,
ORUFI05G16450, ORUFI09G11190, ORUFI10G08410, ORUFI12G10570, ORUFI08G17340, ORUFI08G14900, ORUFI07G03470, ORUFI09G05500, ORUFI04G31650, ORUFI09G09580, ORUFI05G20850, ORUFI12G00680, ORUFI02G07490, ORUFI12G18450, ORUFI03G09140, ORUFI06G04990, ORUFI11G03520, ORUFI12G20130, ORUFI03G29180, ORUFI03G25910, ORUFI08G26430, ORUFI04G18300, ORUFI04G24880, ORUFI03G39610, ORUFI08G14460,
ORUFI06G03540, ORUFI06G22150, ORUFI08G02430, ORUFI04G11520, ORUFI02G09280, ORUFI02G29450, ORUFI11G04550, ORUFI01G21660, ORUFI08G25410, ORUFI09G16030, ORUFI07G19230, ORUFI02G29470, ORUFI10G03470, ORUFI07G13990, ORUFI06G09000, ORUFI08G06240, ORUFI12G02280, ORUFI10G14830, ORUFI08G14090, ORUFI04G27450, ORUFI03G34880, ORUFI01G28590, ORUFI08G11750, ORUFI07G14490, ORUFI10G11930,
ORUFI08G06310, ORUFI02G28010, ORUFI10G17810, ORUFI03G16110, ORUFI06G07240, ORUFI04G17510, ORUFI02G18820, ORUFI08G12310, ORUFI11G05580, ORUFI02G19760, ORUFI04G15890, ORUFI01G18880, ORUFI03G24490, ORUFI02G04600, ORUFI01G36330, ORUFI01G47010, ORUFI09G10870, ORUFI08G21210, ORUFI10G13950, ORUFI11G07590, ORUFI06G28280, ORUFI02G02650, ORUFI11G12200, ORUFI02G07790, ORUFI02G02700,
ORUFI09G16340, ORUFI07G00450, ORUFI11G10660, ORUFI05G13450, ORUFI09G12220, ORUFI09G10520, ORUFI10G18350, ORUFI06G00970, ORUFI01G40760, ORUFI02G17330, ORUFI12G16160, ORUFI10G08300, ORUFI12G12330, ORUFI10G09300, ORUFI06G21260, ORUFI01G06070, ORUFI09G20780, ORUFI07G00840, ORUFI11G10100, ORUFI06G23950, ORUFI04G29800, ORUFI07G15760, ORUFI08G11790, ORUFI03G24570, ORUFI08G12040,
ORUFI06G10230, ORUFI02G25330, ORUFI07G25260, ORUFI01G11140, ORUFI01G24430, ORUFI12G21700, ORUFI02G02330, ORUFI12G02220, ORUFI09G10690, ORUFI01G00550, ORUFI08G16240, ORUFI12G21310, ORUFI01G07760, ORUFI12G03310, ORUFI12G03060, ORUFI07G22640, ORUFI05G14880, ORUFI05G23680, ORUFI01G26690, EPlORUG00000000640, ORUFI02G10770, ORUFI05G00810, ORUFI06G29480, ORUFI06G09860, ORUFI03G04250,
ORUFI03G14610, ORUFI02G06200, ORUFI10G11790, ORUFI01G14920, ORUFI01G33260, ORUFI06G24500, ORUFI01G25140, ORUFI03G32480, ORUFI02G28890, ORUFI02G18310, ORUFI02G16660, ORUFI01G30810, ORUFI03G13710, ORUFI01G06730, ORUFI01G42660, ORUFI02G04650, ORUFI10G05340, ORUFI12G20940, ORUFI07G14900, ORUFI07G08400, ORUFI07G03840, ORUFI05G20570, ORUFI08G09880, ORUFI02G13460, ORUFI01G14930,
ORUFI03G37520, ORUFI06G03280, ORUFI01G24470, ORUFI08G13340, ORUFI02G22470, ORUFI08G10590, ORUFI03G15240, ORUFI07G11580, ORUFI01G49200, ORUFI02G18290, ORUFI02G35390, ORUFI06G17040, ORUFI10G09390, ORUFI07G02940, ORUFI02G17600, ORUFI07G25770, ORUFI08G00280, ORUFI10G17170, ORUFI03G08670, ORUFI05G24260, ORUFI08G07680, ORUFI09G21440, ORUFI02G27500, ORUFI02G12290, ORUFI04G30320,
ORUFI07G17400, ORUFI02G35040, ORUFI01G23880, ORUFI02G09790, ORUFI01G19740, ORUFI07G23660, ORUFI01G31750, ORUFI05G09120, ORUFI09G09370, ORUFI02G26080, ORUFI11G05970, ORUFI06G21730, ORUFI01G03450, ORUFI12G16130, ORUFI05G16680, ORUFI01G05720, ORUFI05G19520, ORUFI11G22550, EPlORUG00000000854, ORUFI06G23250, ORUFI02G31190, ORUFI08G15190, ORUFI05G27710, ORUFI03G33380, ORUFI11G22310,
ORUFI08G15230, ORUFI02G27320, ORUFI01G14500, ORUFI02G32460, ORUFI01G04130, ORUFI04G08130, ORUFI10G19620, ORUFI03G37250, ORUFI05G27700, ORUFI01G28330, ORUFI05G27650, ORUFI02G34130, ORUFI04G13750, ORUFI05G14120, ORUFI08G20370, ORUFI03G05390, ORUFI02G09400, ORUFI09G07300, ORUFI04G01660, ORUFI02G08560, ORUFI06G19000, ORUFI10G13240, ORUFI03G35590, ORUFI12G04280, ORUFI08G08310,
ORUFI11G14460, ORUFI01G34200, ORUFI03G33090, ORUFI01G43650, ORUFI12G17520, ORUFI09G14230, ORUFI01G07520, ORUFI01G46190, ORUFI12G03550, ORUFI08G03140, ORUFI03G01850, ORUFI05G24750, ORUFI07G23870, ORUFI05G18240, ORUFI09G03640, ORUFI06G26680, ORUFI03G30070, ORUFI06G08600, ORUFI07G11550, ORUFI07G06970, ORUFI03G00660, ORUFI03G34720, ORUFI01G01430, ORUFI01G18040, ORUFI07G03440,
ORUFI01G13260, ORUFI06G22470, ORUFI04G03600, ORUFI04G14790, ORUFI07G00240, ORUFI01G44500, ORUFI10G14660, ORUFI11G19210, ORUFI11G18990, ORUFI03G35050, EPlORUG00000001767, ORUFI04G25970, ORUFI01G14440, ORUFI09G16020, ORUFI06G15880, ORUFI08G26220, ORUFI02G20540, ORUFI05G12900, ORUFI03G05070, ORUFI01G36920, ORUFI07G17930, ORUFI04G01750, ORUFI12G05600, ORUFI09G09920, ORUFI07G12000,
ORUFI06G19580, ORUFI03G31640, ORUFI12G18580, ORUFI09G13110, ORUFI04G32370, ORUFI02G26470, ORUFI05G16720, ORUFI06G03690, ORUFI02G28020, ORUFI07G24680, ORUFI10G13480, ORUFI09G00340, ORUFI05G29930, ORUFI09G15280, ORUFI07G04360, ORUFI11G18010, ORUFI11G08710, ORUFI02G30820, ORUFI02G17030, ORUFI11G19030, ORUFI03G34010, ORUFI01G45850, ORUFI04G14360, ORUFI01G09090, ORUFI11G02640,
ORUFI01G05880, ORUFI08G22620, ORUFI02G05070, ORUFI07G02210, ORUFI03G05490, ORUFI01G42920, ORUFI05G08280, ORUFI06G11400, ORUFI04G02610, ORUFI11G07030, ORUFI02G21690, ORUFI01G45240, ORUFI10G07380, ORUFI04G22020, ORUFI05G11090, ORUFI11G22660, ORUFI04G18470, EPlORUG00000000517, ORUFI03G15620, ORUFI11G11340, ORUFI05G21470, ORUFI01G33600, ORUFI06G08400, ORUFI02G33620, ORUFI09G08410,
ORUFI09G02800, ORUFI06G18640, ORUFI11G22940, ORUFI10G00510, EPlORUG00000002600, ORUFI10G14370, ORUFI03G03600, ORUFI03G01520, ORUFI03G23580, ORUFI03G29170, ORUFI09G06860, ORUFI01G44880, ORUFI07G22280, ORUFI01G05530, ORUFI09G11830, ORUFI04G00980, ORUFI02G10650, ORUFI07G21880, ORUFI11G08970, ORUFI08G20810, ORUFI03G40530, ORUFI08G24270, ORUFI09G15410, ORUFI01G30420, ORUFI09G10730,
ORUFI11G00090, ORUFI11G12100, ORUFI12G20220, ORUFI09G00100, ORUFI11G04530, ORUFI05G07830, ORUFI01G41910, ORUFI03G32710, ORUFI04G31750, ORUFI11G25760, ORUFI03G30910, ORUFI06G01160, ORUFI11G01250, ORUFI12G05220, ORUFI11G00170, ORUFI07G05940, ORUFI09G03450, ORUFI01G17010, EPlORUG00000000494, ORUFI03G01910, ORUFI10G07460, ORUFI03G31860, ORUFI04G04440, ORUFI03G03110, ORUFI02G06880,
ORUFI02G21910, ORUFI02G37440, ORUFI01G03340, ORUFI03G39860, ORUFI06G14260, ORUFI04G15600, ORUFI07G13480, ORUFI03G33320, ORUFI06G04530, ORUFI04G16340, ORUFI07G22760, ORUFI04G21230, ORUFI07G00930, ORUFI08G21150, ORUFI07G20760, ORUFI03G18470, ORUFI01G25020, ORUFI06G18820, ORUFI01G36630, ORUFI10G14580, ORUFI08G02310, ORUFI06G28630, ORUFI10G13380, ORUFI01G45250, ORUFI07G21470,
ORUFI05G18810, ORUFI03G35160, ORUFI11G23900, ORUFI08G02810, ORUFI06G12190, ORUFI12G10340, ORUFI02G04050, ORUFI03G06050, ORUFI05G27490, ORUFI01G23960, ORUFI08G22220, ORUFI05G28000, ORUFI07G09410, ORUFI05G18600, ORUFI09G03660, ORUFI06G30260, EPlORUG00000000331, ORUFI02G38840, ORUFI10G05560, ORUFI07G20790, ORUFI02G17000, ORUFI05G25700, ORUFI04G04170, ORUFI02G06340, ORUFI12G09310,
ORUFI08G01790, ORUFI01G06670, ORUFI02G04990, ORUFI02G10470, ORUFI03G33100, ORUFI05G10550, ORUFI12G05240, ORUFI01G18290, ORUFI05G04780, ORUFI02G28560, ORUFI03G33150, ORUFI03G18220, ORUFI09G07660, ORUFI02G23170, ORUFI10G08980, ORUFI11G16570, ORUFI01G02580, ORUFI11G15020, ORUFI04G05490, ORUFI11G21430, ORUFI02G11300, ORUFI12G04590, ORUFI04G30850, ORUFI03G17550, ORUFI04G02000,
ORUFI11G15350, ORUFI06G05880, ORUFI07G14010, ORUFI06G22960, ORUFI11G03310, ORUFI06G28690, ORUFI03G11940, ORUFI01G05420, ORUFI03G17450, ORUFI01G36480, ORUFI04G24570, ORUFI03G21640, ORUFI11G03070, ORUFI02G32290, ORUFI12G19260, ORUFI10G10680, ORUFI08G00340, ORUFI02G16700, ORUFI06G01480, ORUFI03G42900, ORUFI07G17770, ORUFI03G27950, ORUFI02G37270, ORUFI03G07250, ORUFI06G05750,
EPlORUG00000000344, ORUFI04G01700, ORUFI03G21910, ORUFI11G22950, ORUFI05G06920, ORUFI03G02100, ORUFI08G23140, ORUFI05G19410, ORUFI10G06450, ORUFI11G10930, ORUFI03G09080, ORUFI05G04070, ORUFI01G13820, ORUFI08G22250, ORUFI04G01630, ORUFI03G32620, ORUFI03G19020, ORUFI04G30970, ORUFI02G34840, ORUFI09G14950, ORUFI09G20200, ORUFI04G12200, ORUFI06G14580, ORUFI10G09230, ORUFI03G03520,
ORUFI11G09640, ORUFI12G13130, ORUFI09G15970, ORUFI08G16880, ORUFI08G11730, ORUFI08G04090, ORUFI11G24050, ORUFI02G38390, ORUFI08G03840, ORUFI08G16690, ORUFI12G21170, ORUFI08G19510, ORUFI04G14550, ORUFI01G04530, ORUFI03G41930, ORUFI07G07110, ORUFI01G29680, ORUFI08G02020, ORUFI07G07850, ORUFI04G06970, ORUFI01G29540, ORUFI11G14640, ORUFI06G09910, ORUFI03G06560, ORUFI11G19370,
ORUFI05G26720, ORUFI01G26410, ORUFI10G10610, ORUFI06G29190, ORUFI02G09780, ORUFI08G14500, ORUFI08G17670, ORUFI01G08050, ORUFI02G36760, ORUFI04G26190, ORUFI02G39610, ORUFI06G05940, ORUFI11G04700, ORUFI01G38820, ORUFI09G04170, ORUFI05G18590, ORUFI03G14910, ORUFI02G30290, ORUFI04G29170, ORUFI03G15140, ORUFI08G23490, ORUFI01G39380, ORUFI12G08030, ORUFI12G04890, ORUFI04G18380,
ORUFI02G38010, ORUFI08G25840, ORUFI02G05170, ORUFI02G08310, ORUFI06G13770, ORUFI06G13480, ORUFI03G41640, ORUFI02G18210, ORUFI11G09340, ORUFI02G21420, ORUFI02G18260, ORUFI11G18890, ORUFI12G17130, ORUFI05G24540, ORUFI09G09360, ORUFI02G05550, ORUFI02G35680, ORUFI10G09500, ORUFI01G10920, ORUFI03G32010, ORUFI08G15070, ORUFI02G09650, ORUFI07G19780, ORUFI02G05420, ORUFI02G05000,
ORUFI05G18800, ORUFI12G04710, ORUFI07G09730, ORUFI06G13000, ORUFI01G05640, ORUFI12G21280, ORUFI09G09320, ORUFI07G00820, ORUFI09G01780, ORUFI02G08050, ORUFI06G29960, ORUFI04G31020, ORUFI02G20510, ORUFI03G15330, ORUFI11G16310, ORUFI06G04000, ORUFI06G22590, ORUFI06G06760, ORUFI07G06800, ORUFI01G05260, ORUFI03G16750, ORUFI03G11030, ORUFI11G14030, ORUFI12G01800, ORUFI10G09610,
ORUFI07G05970, ORUFI03G37930, ORUFI01G33520, ORUFI09G02830, ORUFI04G32570, ORUFI11G14280, ORUFI03G34040, ORUFI01G32880, ORUFI08G00630, ORUFI01G35030, ORUFI07G08100, ORUFI05G03950, ORUFI02G36060, ORUFI07G20930, ORUFI04G31070, ORUFI07G21490, ORUFI07G16580, ORUFI02G22590, ORUFI09G20140, ORUFI12G07140, ORUFI12G14520, ORUFI03G06150, ORUFI07G16660, ORUFI10G01030, ORUFI08G19870,
ORUFI02G00450, ORUFI07G14420, ORUFI09G18530, ORUFI02G32710, ORUFI04G08580, ORUFI07G04420, ORUFI01G36800, ORUFI03G29160, ORUFI01G23090, ORUFI03G05080, ORUFI08G03920, ORUFI08G14180, ORUFI03G09110, ORUFI06G07140, ORUFI06G15230, ORUFI03G02380, ORUFI05G26980, ORUFI05G01940, ORUFI03G19050, ORUFI09G14450, ORUFI04G32010, ORUFI01G03720, ORUFI10G02270, ORUFI06G26980, ORUFI03G25800,
ORUFI01G46550, ORUFI03G05020, ORUFI09G14150, ORUFI12G06590, ORUFI10G07230, ORUFI11G11840, ORUFI01G36050, ORUFI08G17180, ORUFI05G14590, ORUFI03G00340, ORUFI01G19100, ORUFI07G15590, ORUFI09G21200, ORUFI02G15150, ORUFI06G01020, ORUFI05G12490, ORUFI07G19000, ORUFI07G21660, ORUFI09G17830, ORUFI01G24090, ORUFI07G18970, ORUFI07G00060, ORUFI03G38420, ORUFI03G04480, ORUFI05G00170,
ORUFI01G00870, ORUFI06G23750, ORUFI06G07170, ORUFI06G23270, ORUFI05G05790, ORUFI09G19470, ORUFI10G10590, ORUFI11G14510, ORUFI03G37730, ORUFI06G26200, ORUFI12G10520, ORUFI02G24070, ORUFI01G28630, ORUFI01G22460, ORUFI04G00860, ORUFI03G26180, ORUFI04G18930, ORUFI08G13630, ORUFI02G28850, ORUFI10G18240, ORUFI06G14700, ORUFI04G28310, ORUFI06G22190, ORUFI07G18300, ORUFI03G34950,
ORUFI01G45230, ORUFI03G21940, ORUFI04G15930, ORUFI08G26520, ORUFI08G08390, ORUFI05G30230, ORUFI01G49250, ORUFI01G10960, ORUFI02G16250, ORUFI01G28520, ORUFI07G28310, ORUFI03G40610, ORUFI01G01340, ORUFI08G15760, ORUFI09G10280, ORUFI01G12420, ORUFI04G03630, ORUFI03G31810, ORUFI06G09720, ORUFI01G45120, ORUFI07G03670, ORUFI01G29030, ORUFI08G18350, ORUFI03G14880, ORUFI01G18770,
ORUFI10G06760, EPlORUG00000002317, ORUFI12G10100, ORUFI03G39810, ORUFI07G20250, ORUFI08G17680, ORUFI07G12380, ORUFI06G17610, ORUFI12G05860, ORUFI05G09210, ORUFI12G04950, ORUFI06G19230, ORUFI08G22020, ORUFI03G02680, ORUFI04G07010, ORUFI03G33850, ORUFI01G13480, ORUFI05G18950, EPlORUG00000001824, ORUFI05G23500, ORUFI06G10510, ORUFI07G01750, ORUFI03G23060, ORUFI02G08690, ORUFI02G20310,
ORUFI11G00220, ORUFI04G16090, ORUFI03G07500, ORUFI04G30030, ORUFI05G27120, ORUFI03G29040, ORUFI04G20110, ORUFI01G17670, ORUFI04G26990, ORUFI03G10930, ORUFI12G04330, ORUFI07G16060, ORUFI04G12990, ORUFI06G28960, ORUFI04G07880, ORUFI10G17750, ORUFI08G01350, ORUFI03G16120, ORUFI05G27180, ORUFI09G15090, ORUFI02G12840, ORUFI02G16050, ORUFI03G22020, ORUFI01G34260, ORUFI06G13390,
ORUFI02G08240, ORUFI10G14540, ORUFI01G11560, ORUFI07G13230, ORUFI01G39770, ORUFI12G05340, ORUFI11G24350, ORUFI02G01720, ORUFI03G39120, ORUFI02G06740, ORUFI11G10780, ORUFI02G15380, ORUFI02G11160, ORUFI06G00980, ORUFI10G10220, ORUFI05G17360, ORUFI10G12650, ORUFI01G39210, ORUFI12G01270, ORUFI06G26180, ORUFI10G08110, ORUFI02G07980, ORUFI04G03520, ORUFI07G03690, ORUFI08G23780,
ORUFI12G04240, ORUFI10G14730, ORUFI04G31610, ORUFI02G21950, ORUFI03G42040, ORUFI03G02460, ORUFI07G04120, ORUFI03G06380, ORUFI04G04230, ORUFI12G08690, ORUFI01G25820, ORUFI12G21530, ORUFI04G24830, ORUFI05G01360, ORUFI02G32360, ORUFI09G03580, ORUFI05G26440, ORUFI11G02960, ORUFI11G16700, ORUFI02G19750, ORUFI02G21050, ORUFI04G00580, ORUFI02G21030, ORUFI10G15210, ORUFI03G24670,
ORUFI06G09700, ORUFI05G14150, ORUFI06G13800, ORUFI07G22270, ORUFI02G38500, ORUFI03G03950, ORUFI08G18060, ORUFI02G36920, ORUFI03G27600, ORUFI03G27240, ORUFI05G17170, ORUFI07G08810, ORUFI11G00460, ORUFI09G16810, ORUFI07G11700, ORUFI09G15260, ORUFI09G13030, ORUFI03G17560, ORUFI05G02440, ORUFI04G01260, ORUFI08G09610, ORUFI06G07470, ORUFI05G11070, ORUFI01G16370, ORUFI01G22120
